# RNA biosynthesis > RNA polymerase II-dependent transcription > transcription initiation > TFIIe basal transcription factor heterodimer > subunit alpha

Organism: Tarenaya hassleriana
Source: MapMan bin assignment (PLAZA 5.0)

Genes assigned to this bin (2):
- THA.LOC104811602
- THA.LOC104803141

Identifier: 15.3.3.3.1
Parent bin: RNA biosynthesis > RNA polymerase II-dependent transcription > transcription initiation > TFIIe basal transcription factor heterodimer
